Organism: Geobacillus genomosp. 3. Proteins placed by automatic annotation (unreviewed entries).

Member: phosphatidylglycerol--prolipoprotein diacylglyceryl transferase (EC 2.5.1.145). Genes: lgt (M493_16065, S5Z9A7)
  L-cysteinyl-[prolipoprotein] + a 1,2-diacyl-sn-glycero-3-phospho-(1'-sn-glycerol) = an S-1,2-diacyl-sn-glyceryl-L-cysteinyl-[prolipoprotein] + sn-glycerol 1-phosphate + H(+) [RHEA:56712]

Pathway: lipoprotein biosynthesis (diacylglyceryl transfer) (protein modification) in Geobacillus genomosp. 3.
